Organism: Gallus gallus

Inferred computationally, by protein orthology, from the curated human pathway; names of forms and residue numbers follow that pathway's proteins.

Steps, following the curated links (steps without a link are placed after those that make their inputs):

Step 1: CES1,CES2 hydrolyze ASA- to ST
Reaction: ASA- (hepatocyte) + H2O -> H+ + acetate + ST (hepatocyte)
Takes place in: endoplasmic reticulum lumen
Catalysed by: CES1 trimer, carboxylic ester hydrolase activity (EC 3.1.1.1)
Where:
  ASA- (hepatocyte) = acetylsalicylate
  ST (hepatocyte) = salicylate
  CES1 trimer = complex of 3 CES1L1
References, PMID: 16858120, 16943252, 22674043, 5013373, 28677105, 7206363, 16837570, 9144407
Followed by: step 2, step 5

Step 2: CYP2,3 cytochromes hydroxylate ST to 2,5-DHBA
Reaction: ST (hepatocyte) + O2 -> 2,5-DHBA + H2O
Takes place in: endoplasmic reticulum lumen
Catalysed by: CYP1A2,2C8,2C9,2D6,2E1,3A4 [endoplasmic reticulum membrane], monooxygenase activity
Where:
  2,5-DHBA = 2,5-dihydroxybenzoate
  CYP1A2,2C8,2C9,2D6,2E1,3A4 = any of CYP2D6, Homologues of CYP2E1, CYP3A4 (CYP3A5)
  Homologues of CYP2E1 = any of CYP2E1 (CYP2C23b), CYP2E1 (CYP2C18L), CYP2E1 (CYP2C18)
References, PMID: 25840124, 3342084

Step 3: ACSM2B-like proteins transform 2,5-DHBA to 2,5-DHB-CoA
Reaction: ATP + CoA + 2,5-DHBA -> 2,5-DHB-CoA + PPi + AMP
Takes place in: mitochondrial matrix
Catalysed by: ACSM2B-like proteins, CoA-ligase activity
Where:
  CoA = coenzyme A(4-)
  2,5-DHB-CoA = 2,5-dihydroxybenzoyl-CoA
  ACSM2B-like proteins = any of Homologues of ACSM2B, ACSM5
  Homologues of ACSM2B = any of ACSM4(47-577), ACSM3(47-577)
References, PMID: 5862532, 3705620, 10434065, 12616642
Followed by: step 4

Step 4: 2,5-DHBA-CoA forms an amide bond with glycine
Reaction: 2,5-DHB-CoA + Gly -> CoA + gentisuric acid
Takes place in: mitochondrial matrix
Catalysed by: LOC107049269, glycine N-benzoyltransferase activity (EC 2.3.1.71)
Where:
  Gly = glycine zwitterion
References, PMID: 931988, 7802672, 3705620

Step 5: CYP2,3 cytochromes hydroxylate ST to 2,3-DHBA
Reaction: ST (hepatocyte) + O2 -> 2,3-DHBA + H2O
Takes place in: endoplasmic reticulum lumen
Catalysed by: CYP1A2,2C8,2C9,2D6,2E1,3A4 [endoplasmic reticulum membrane], monooxygenase activity
Where:
  2,3-DHBA = 2,3-dihydroxybenzoate
References, PMID: 25840124, 3342084

Step 6: BCHE hydrolyzes ASA-
Reaction: H2O + ASA- -> ST + acetate + H+
Takes place in: extracellular region
Catalysed by: BCHE, hydrolase activity, acting on ester bonds (EC 3.1)
Where:
  ASA- = acetylsalicylate
  ST = salicylate
References, PMID: 6838677, 6777177
Followed by: step 9, step 7

Step 7: SLC22A7 transports ASA-,ST into liver cells
Reaction: ASA-, ST [extracellular region] -> ASA-, ST (hepatocyte) [cytosol]
Catalysed by: SLC22A7 [plasma membrane], secondary active transmembrane transporter activity
Where:
  ASA-, ST = any of ST, ASA-
  ASA-, ST (hepatocyte) = any of ST (hepatocyte), ASA- (hepatocyte)
References, PMID: 9650585, 11327718, 6487359
Leads on, in another pathway, to: ASA- acetylates PTGS1; ASA- acetylates PTGS2

Step 8: ASA- acetylates ALB
Reaction: 2 ASA- + Homologues of ALB -> ST + Homologues of acetyl-ALB
Takes place in: extracellular region
Where:
  Homologues of ALB = any of ALB, ALB (AFP)
  Homologues of acetyl-ALB = any of acetyl-ALB, AFP(25-609) {N6-acetyl-L-lysine at 223, N6-acetyl-L-lysine at 543}
  acetyl-ALB: with N6-acetyl-L-lysine at 223, N6-acetyl-L-lysine at 543
References, PMID: 5773090, 19836360
Followed by: step 9

Step 9: ALB binds ST
Reaction: ST + Homologues of ALB -> Homologues of salicyl-ALB
Takes place in: extracellular region
Where:
  Homologues of salicyl-ALB = any of ALB {uncategorized protein modification}, AFP {uncategorized protein modification}
References, PMID: 13741103, 1783992, 975718

Step 10: ABCC2, ABCC3 transport salicylate metabolites out of hepatic cells
Reaction: ATP [cytosol] + salicylate metabolites [cytosol] + H2O [cytosol] -> ADP [cytosol] + Pi [cytosol] + salicylate metabolites [extracellular region]
Catalysed by: ABCC2, ABCC3 [plasma membrane], ABC-type transporter activity
Where:
  salicylate metabolites = any of gentisuric acid, SUA, 2,3-dihydroxybenzoate, 2,5-dihydroxybenzoate, SAAG, SAPG
  SUA = salicyluric acid
  SAAG = salicylic acyl beta-D-glucuronide (1-)
  SAPG = 1-salicylate O-glucuronide(1-)
  ABCC2, ABCC3 = any of ABCC2, ABCC3
References, PMID: 10220572, 11581266

Step 11: SLCO2B1-1 transports ASA- from extracellular region to cytosol of GI cells
Reaction: ASA- [extracellular region] -> ASA- (GI cell) [cytosol]
Catalysed by: SLCO2B1 [plasma membrane], secondary active transmembrane transporter activity
Where:
  ASA- (GI cell) = acetylsalicylate
References, PMID: 15911216, 13929721, 18582575
Leads on, in another pathway, to: ASA- acetylates PTGS1; ASA- acetylates PTGS2

Step 12: MCTs mediate proton-coupled transport of monocarboxylates and ketone bodies
Reaction: MCT substrates [extracellular region] + H+ [extracellular region] -> H+ [cytosol] + MCT substrates [cytosol]
Catalysed by: SLC16A1:BSG [plasma membrane], monocarboxylic acid transmembrane transporter activity
Where:
  MCT substrates = any of LACT, ACA, bHBA, PYR, ASA-, ST
  LACT = (S)-lactic acid
  ACA = acetoacetic acid
  bHBA = 3-hydroxybutyrate
  PYR = pyruvate
  SLC16A1:BSG = complex of BSG, SLC16A1
References, PMID: 10590411, 15911216, 8124722, 17701893, 13929721, 24265240, 18582575
Follows, from another pathway: SLC22A12 exchanges extracellular urate for cytosolic LACT
Leads on, in another pathway, to: SLC22A12 exchanges extracellular urate for cytosolic LACT; ASA- acetylates PTGS1; ASA- acetylates PTGS2

Genes (19): ABCC2, ABCC3, ACSM3, ACSM4, ACSM5, AFP, ALB, BCHE, BSG, CES1L1, CYP2C18, CYP2C18L, CYP2C23b, CYP2D6, CYP3A5, LOC107049269, SLC16A1, SLC22A7, SLCO2B1

Name of the pathway: Aspirin ADME
Reactome R-GGA-9749641; GO: xenobiotic metabolic process (GO:0006805)

Parent pathway: Drug ADME

References, PMID: 3888490, 1673839, 22674043, 1980, 4208101, 4823623, 602882, 9210194